Organism: Trifolium pratense
Source: MapMan bin assignment (PLAZA 5.0)

Nicotinate transporter (1):
TPR.G38798

Organic cation transporter (13):
TPR.G27208, TPR.G28608, TPR.G30441, TPR.G33141, TPR.G34111, TPR.G34174, TPR.G35370, TPR.G35597, TPR.G36448, TPR.G36803, TPR.G40680, TPR.G7430, TPR.G9401

MapMan bin: Solute transport > carrier-mediated transport > MFS superfamily > OCT family
Identifier: 24.2.2.3
Parent bin: Solute transport > carrier-mediated transport > MFS superfamily
Child terms with annotated genes: Solute transport > carrier-mediated transport > MFS superfamily > OCT family > nicotinate transporter (NiaP) (1); Solute transport > carrier-mediated transport > MFS superfamily > OCT family > organic cation transporter (OCT) (13)
